Organism: Mixta tenebrionis. Proteins placed by automatic annotation (unreviewed entries).

Sub-pathway: phenylpyruvate from prephenate
Step 1 of 1: prephenate dehydratase (EC 4.2.1.51); chorismate mutase (EC 5.4.99.5). Genes: pheA (FKM52_12395, A0A506V7C3)
  prephenate + H(+) = 3-phenylpyruvate + CO2 + H2O [RHEA:21648]
  chorismate = prephenate [RHEA:13897]

Pathway: L-phenylalanine biosynthesis (amino-acid biosynthesis) in Mixta tenebrionis.
